Gluconeogenesis in Callipepla squamata

Class: Carbohydrate biosynthesis. Proteins placed by automatic annotation (unreviewed entries).

Member: phosphoenolpyruvate carboxykinase (GTP) (EC 4.1.1.32). Genes: ASZ78_011854 (A0A226MVL0)
  oxaloacetate + GTP = phosphoenolpyruvate + GDP + CO2 [RHEA:10388]
  L-seryl-[protein] + GTP = O-phospho-L-seryl-[protein] + GDP + H(+) [RHEA:64020]
Member: fructose-bisphosphatase (EC 3.1.3.11). Genes: ASZ78_016078 (A0A226MIB7), ASZ78_016079 (A0A226MIC5)
  beta-D-fructose 1,6-bisphosphate + H2O = beta-D-fructose 6-phosphate + phosphate [RHEA:11064]
Member: glucose-6-phosphatase (EC 3.1.3.9). Genes: ASZ78_014075 (A0A226MJ18)
  D-glucose 6-phosphate + H2O = D-glucose + phosphate [RHEA:16689]
Member: triose-phosphate isomerase (EC 5.3.1.1); methylglyoxal synthase (EC 4.2.3.3). Genes: ASZ78_000773 (A0A226MZ03)
  D-glyceraldehyde 3-phosphate = dihydroxyacetone phosphate [RHEA:18585]
  dihydroxyacetone phosphate = methylglyoxal + phosphate [RHEA:17937]
Other members. Genes: ASZ78_011396 (A0A226NN67)
